Clusters of the STRING functional association network
Organism: Bacteroides caccae
Each line gives the genes, then the name.

rpsJ, rpsC, rpsH, rpsM, rpsK, rpsD -> Mixed, incl. K Homology domain, type 2, and Ribosomal protein S13-like, H2TH
rbr, CUO48998.1, ychM, CUO96052.1, rbr3A, perR, CUO96182.1, CUO96572.1, CUQ15117.1, rd, CUQ15203.1, ribF, CUQ15296.1 -> Mixed, incl. Rubredoxin-like domain, and STAS domain
CUQ15117.1, rd, CUQ15203.1, ribF, CUQ15296.1 -> Mixed, incl. Rubredoxin-like domain, and CAAX-box protein processing
CUO52918.1, CUO54199.1, CUO57926.1, CUO59107.1, CUO62557.1, CUO62592.1, CUO62626.1, icaA_1, CUO62692.1, CUO62734.1, CUO67153.1, CUO69133.1, CUO78697.1, CUO85787.1, CUO85943.1, CUO88588.1, CUO88871.1, CUO88964.1, CUO89003.1, CUO89210.1, CUO89706.1, CUO90025.1, CUO90053.1, CUO90082.1, CUO96815.1, CUO99389.1, CUP08616.1, CUP08661.1, CUP14349.1, CUP16892.1, CUP25928.1, CUP27622.1, CUP33299.1, CUP33344.1, CUP35900.1, CUP40588.1, CUP50159.1, CUP50186.1, CUP50222.1, CUP57763.1, CUP61365.1, CUP77092.1, CUP85686.1, CUP89416.1, CUP89462.1, CUQ01929.1, CUQ08296.1, CUQ08327.1, CUQ08354.1, CUQ10705.1, CUQ10737.1, CUQ14691.1, CUQ14717.1, CUQ14731.1, cvfB, CUQ16829.1, CUQ16851.1, CUQ26465.1 -> Mixed, incl. HU domain fused to wHTH, Ig, or Glycine-rich motif, and VirE N-terminal domain
CUO52918.1, CUO54199.1, CUO57926.1, CUO59107.1, CUO62557.1, CUO62592.1, CUO62626.1, icaA_1, CUO62692.1, CUO62734.1, CUO67153.1, CUO69133.1, CUO78697.1, CUO85787.1, CUO85943.1, CUO88588.1, CUO88871.1, CUO88964.1, CUO89003.1, CUO89210.1, CUO89706.1, CUO90025.1, CUO90053.1, CUO90082.1, CUO96815.1, CUO99389.1, CUP08616.1, CUP08661.1, CUP14349.1, CUP16892.1, CUP25928.1, CUP27622.1, CUP33299.1, CUP33344.1, CUP35900.1, CUP40588.1, CUP50159.1, CUP50186.1, CUP50222.1, CUP57763.1, CUP61365.1, CUP77092.1, CUP85686.1, CUP89416.1, CUP89462.1, CUQ01929.1, CUQ08296.1, CUQ08327.1, CUQ08354.1, CUQ10705.1, CUQ10737.1, CUQ26465.1 -> Mixed, incl. HU domain fused to wHTH, Ig, or Glycine-rich motif, and VirE N-terminal domain
CUO52918.1, CUO57926.1, CUO59107.1, CUO62557.1, CUO62592.1, CUO62626.1, icaA_1, CUO62692.1, CUO62734.1, CUO67153.1, CUO69133.1, CUO78697.1, CUO85787.1, CUO85943.1, CUO88588.1, CUO88871.1, CUO88964.1, CUO89003.1, CUO89210.1, CUO89706.1, CUO90025.1, CUO90053.1, CUO90082.1, CUO96815.1, CUO99389.1, CUP08616.1, CUP08661.1, CUP27622.1, CUP33299.1, CUP33344.1, CUP35900.1, CUP40588.1, CUP50159.1, CUP50186.1, CUP50222.1, CUP61365.1, CUP77092.1, CUP85686.1, CUQ01929.1, CUQ08296.1, CUQ08327.1, CUQ08354.1, CUQ10705.1, CUQ26465.1 -> Mostly uncharacterized, incl. Tetratricopeptide repeat, and VirE N-terminal domain
CUO52918.1, CUO57926.1, CUO59107.1, CUO62557.1, CUO62592.1, CUO62626.1, icaA_1, CUO62692.1, CUO62734.1, CUO67153.1, CUO69133.1, CUO78697.1, CUO85787.1, CUO85943.1, CUO88588.1, CUO88871.1, CUO88964.1, CUO89003.1, CUO89210.1, CUO89706.1, CUO90025.1, CUO90053.1, CUO90082.1, CUO96815.1, CUO99389.1, CUP27622.1, CUP33299.1, CUP33344.1, CUP35900.1, CUP50159.1, CUP50186.1, CUP50222.1, CUP61365.1, CUP77092.1, CUP85686.1, CUQ01929.1, CUQ10705.1, CUQ26465.1 -> Mixed, incl. Tetratricopeptide repeat, and Chromosome
CUO52918.1, CUO57926.1, CUO59107.1, CUO62734.1, CUO67153.1, CUO69133.1, CUO78697.1, CUO85787.1, CUO85943.1, CUO88588.1, CUO88871.1, CUO88964.1, CUO89003.1, CUO89210.1, CUO89706.1, CUO96815.1, CUO99389.1, CUP27622.1, CUP33299.1, CUP33344.1, CUP35900.1, CUP50159.1, CUP50186.1, CUP50222.1, CUP61365.1, CUP85686.1, CUQ01929.1, CUQ10705.1, CUQ26465.1 -> Mostly uncharacterized, incl. Pectate lyase superfamily protein, and LruC domain
CUO52918.1, CUO57926.1, CUO59107.1, CUO62734.1, CUO69133.1, CUO78697.1, CUO85787.1, CUO85943.1, CUO88588.1, CUO88871.1, CUO88964.1, CUO89003.1, CUO89210.1, CUO89706.1, CUO96815.1, CUP27622.1, CUP33299.1, CUP33344.1, CUP35900.1, CUP61365.1, CUP85686.1, CUQ01929.1, CUQ10705.1, CUQ26465.1 -> Mostly uncharacterized, incl. Pectate lyase superfamily protein, and LruC domain
CUO57926.1, CUO59107.1, CUO62734.1, CUO69133.1, CUO85943.1, CUO88588.1, CUO88871.1, CUO88964.1, CUO89003.1, CUO89706.1, CUO96815.1, CUP27622.1, CUP33299.1, CUP33344.1, CUP35900.1, CUP61365.1, CUP85686.1, CUQ01929.1, CUQ26465.1 -> Mixed, incl. Pectate lyase superfamily protein, and LruC domain
CUO57926.1, CUO62734.1, CUO69133.1, CUO85943.1, CUO88588.1, CUO88871.1, CUO88964.1, CUO89003.1, CUP27622.1, CUP33299.1, CUP33344.1, CUP61365.1, CUQ01929.1, CUQ26465.1 -> Mixed, incl. Pectate lyase superfamily protein, and LruC domain
CUO88588.1, CUO88871.1, CUO88964.1, CUO89003.1, CUP61365.1 -> Mixed, incl. DNA-binding recombinase domain, and Phage tail tape measure protein
CUO57926.1, CUO62734.1, CUO69133.1, CUP27622.1, CUP33299.1, CUQ01929.1 -> Mixed, incl. LruC domain, and Pectate lyase superfamily protein
CUO67153.1, CUO99389.1, CUP50159.1, CUP50186.1, CUP50222.1 -> Mixed, incl. NlpE N-terminal domain, and Protein of unknown function (DUF3575)
CUO62557.1, CUO62592.1, CUO62626.1, icaA_1, CUO62692.1 -> Mixed, incl. Glycosyl transferase family group 2, and Protein of unknown function DUF4838
CUO54199.1, CUP16892.1, CUP25928.1, CUP89416.1, CUP89462.1, CUQ10737.1 -> Putative DNA-binding protein, HU-related
rpoE_13, CUP77258.1, frrG_1, frrH_1, CUP77377.1, CUP77408.1 -> Mixed, incl. Domain of unknown function DUF4874, and SusE outer membrane protein
CUO95532.1, kinB_1, devR, abgT, CUP17362.1, CUP51873.1, CUP51918.1, CUP85956.1, CUP93955.1, CUQ13535.1 -> Mixed, incl. Amide transport, and Double-strand break repair
CUO95532.1, CUP51873.1, CUP51918.1, CUP93955.1, CUQ13535.1 -> Mixed, incl. Double-strand break repair, and Domain of unknown function DUF4435
CUO67210.1, CUO70344.1, CUO70388.1, CUO72973.1, CUO73155.1, CUO91224.1, CUO92744.1, cah, CUP00250.1, rpoE_6, CUP00328.1, CUP09474.1, CUP19809.1, CUP23120.1, CUP35230.1, CUP35542.1, CUP35579.1, CUP35622.1, CUP35661.1, yhhS, CUP47304.1, CUP47352.1, truA, CUP47473.1, CUP47847.1, CUP48925.1, CUP49151.1, CUP54735.1, CUP55979.1, CUP62518.1, CUP63682.1, ybgF, CUP75008.1, CUP76694.1, CUP77556.1, CUP78237.1, CUP78283.1, CUP87541.1, CUP89374.1, CUQ04444.1, CUQ04466.1, ybaK, dtpA, CUQ04796.1, CUQ15641.1, CUQ22265.1 -> Mostly uncharacterized, incl. Thioredoxin-like, and TPR repeat
CUO67210.1, CUO70344.1, CUO70388.1, CUO72973.1, CUO73155.1, CUO91224.1, CUO92744.1, cah, CUP00250.1, rpoE_6, CUP00328.1, CUP09474.1, CUP19809.1, CUP23120.1, CUP35230.1, CUP47304.1, CUP47352.1, truA, CUP47473.1, CUP47847.1, CUP48925.1, CUP49151.1, CUP54735.1, CUP55979.1, CUP62518.1, CUP63682.1, ybgF, CUP75008.1, CUP76694.1, CUP77556.1, CUP78237.1, CUP78283.1, CUP87541.1, CUP89374.1, CUQ04444.1, CUQ04466.1, ybaK, dtpA, CUQ04796.1, CUQ15641.1, CUQ22265.1 -> Mostly uncharacterized, incl. Thioredoxin-like, and Outer membrane protein beta-barrel domain 2
CUO67210.1, CUO70344.1, CUO70388.1, CUO72973.1, CUO73155.1, CUO91224.1, CUO92744.1, cah, CUP00250.1, rpoE_6, CUP00328.1, CUP09474.1, CUP19809.1, CUP23120.1, CUP35230.1, CUP48925.1, CUP49151.1, CUP54735.1, CUP55979.1, CUP62518.1, CUP63682.1, ybgF, CUP75008.1, CUP76694.1, CUP77556.1, CUP78237.1, CUP78283.1, CUP87541.1, CUP89374.1, CUQ04444.1, CUQ04466.1, ybaK, dtpA, CUQ04796.1, CUQ15641.1, CUQ22265.1 -> Mostly uncharacterized, incl. Thioredoxin-like, and Outer membrane protein beta-barrel domain 2
CUO67210.1, CUO70344.1, CUO70388.1, CUO72973.1, CUO73155.1, CUO91224.1, CUO92744.1, CUP09474.1, CUP19809.1, CUP23120.1, CUP35230.1, CUP48925.1, CUP49151.1, CUP54735.1, CUP55979.1, CUP62518.1, CUP63682.1, ybgF, CUP75008.1, CUP76694.1, CUP77556.1, CUP78237.1, CUP78283.1, CUP87541.1, CUP89374.1, CUQ04796.1, CUQ15641.1, CUQ22265.1 -> Mostly uncharacterized, incl. Thioredoxin-like, and Intramolecular oxidoreductase activity
CUO67210.1, CUO72973.1, CUO73155.1, CUO91224.1, CUO92744.1, CUP19809.1, CUP23120.1, CUP35230.1, CUP48925.1, CUP54735.1, CUP63682.1, ybgF, CUP75008.1, CUP77556.1, CUQ04796.1, CUQ15641.1, CUQ22265.1 -> Mixed, incl. Thioredoxin-like, and Fucose catabolic process
CUO67210.1, CUO72973.1, CUO73155.1, CUO91224.1, CUO92744.1, CUP23120.1, CUP35230.1, CUP54735.1, CUP75008.1, CUQ04796.1, CUQ15641.1, CUQ22265.1 -> Mixed, incl. Thioredoxin-like, and Fucose catabolic process
CUO72973.1, CUP23120.1, CUP54735.1, CUP75008.1, CUQ04796.1 -> Mixed, incl. Protein of unknown function DUF3078, and Protein of unknown function DUF4270
CUP19809.1, CUP48925.1, CUP63682.1, ybgF, CUP77556.1 -> Mixed, incl. Outer membrane lipoprotein BamD-like, and Isopentenyl-diphosphate delta-isomerase activity
CUO70344.1, CUO70388.1, CUP09474.1, CUP87541.1, CUP89374.1 -> Mixed, incl. Tricorn protease C1 domain, and Symporter activity
rplT, rpmI, rpsP, rpmG, rpmB, rpsI, rplM, rpmF, rpmA, rplU, rpsF, rpsR, rplI, rplS, rplK, rplA, rplJ, rplL -> Ribosome
rpsP, rpsI, rplM, rpmA, rplU, rpsF, rpsR, rplI, rplS, rplK, rplA, rplJ, rplL -> Ribosome
CUP47304.1, CUP47352.1, truA, CUP47473.1, CUP47847.1 -> Mixed, incl. tRNA pseudouridine synthesis, and EamA domain
CUP35542.1, CUP35579.1, CUP35622.1, CUP35661.1, yhhS -> Mixed, incl. Domain of unknown function DUF418, and NMT1/THI5 like
rpsP, rpsI, rplM, rpmA, rplU, rplS -> Ribosome
CUP13083.1, CUP13170.1, flr_1, CUP13336.1, CUP13374.1 -> Mixed, incl. Flavin reductase like domain, and WYL domain containing protein
CUO66114.1, htpG_1, CUO66188.1, speA, sigM_1, CUO66361.1 -> Mixed, incl. Beta-lactamase activity, and Hsp90 protein
CUO70016.1, CUO85411.1, CUO85454.1, CUO85485.1, wbbL_1, CUO85566.1, pimA, tagE_1, wzxC_2, CUO86060.1, tagE_2, CUO86135.1, CUO86169.1, pgaC_2, araC_1, pleC_1, yhgF, CUP17423.1, CUP17919.1, CUP18088.1, CUP27501.1, CUP28169.1, CUP33609.1, CUP63244.1, CUP75873.1, dapH, CUQ19480.1, wcaJ_5, phoB_2 -> Mixed, incl. LruC domain, and Glycosyl transferase family 2
CUO85411.1, CUO85454.1, CUO85485.1, wbbL_1, CUO85566.1, pimA, tagE_1, wzxC_2, CUO86060.1, tagE_2, CUO86135.1, CUO86169.1, pgaC_2, CUP17919.1, CUP28169.1, CUP33609.1, CUP63244.1, CUP75873.1, dapH, CUQ19480.1, wcaJ_5, phoB_2 -> Mixed, incl. LruC domain, and Glycosyl transferase family 2
CUO85411.1, CUO85454.1, CUO85485.1, wbbL_1, CUO85566.1, pimA, CUP17919.1, CUP28169.1, CUP33609.1, CUP63244.1, CUP75873.1, dapH, CUQ19480.1, wcaJ_5, phoB_2 -> Mixed, incl. LruC domain, and Glycosyl transferase family 2
CUO85411.1, CUO85454.1, CUO85485.1, wbbL_1, CUO85566.1, pimA, dapH, CUQ19480.1, wcaJ_5, phoB_2 -> Mixed, incl. O-Antigen ligase, and Glycosyl transferase family 2
CUO85411.1, CUO85454.1, CUO85485.1, wbbL_1, CUO85566.1 -> Mixed, incl. O-Antigen ligase, and Protein tyrosine kinase activity
